Pathway: Arginine biosynthesis - Brucella microti
KEGG pathway bmr00220
Organism: Brucella microti (Prokaryotes > Bacteria > Alphaproteobacteria > Brucella)
The steps and any description are KEGG's general ones. This genome's genes are matched to them by orthology.
Class: Metabolism > Amino acid metabolism

Ornithine biosynthesis, glutamate => ornithine (module M00028, complete in this genome):
(1) L-Glutamate => N-Acetyl-L-glutamate. Acetyl-CoA + L-Glutamate <=> CoA + N-Acetyl-L-glutamate (R00259, EC 2.3.1.1). Catalysed by glutamate N-acetyltransferase / amino-acid N-acetyltransferase: argJ (BMI_I1963).
(2) N-Acetyl-L-glutamate => N-Acetyl-L-glutamate 5-phosphate. ATP + N-Acetyl-L-glutamate <=> ADP + N-Acetyl-L-glutamate 5-phosphate (R02649, EC 2.7.2.8). Catalysed by acetylglutamate kinase: argB (BMI_II1019).
(3) N-Acetyl-L-glutamate 5-phosphate => N-Acetyl-L-glutamate 5-semialdehyde. N-Acetyl-L-glutamate 5-semialdehyde + Orthophosphate + NADP+ <=> N-Acetyl-L-glutamate 5-phosphate + NADPH + H+ (R03443, EC 1.2.1.38). Catalysed by N-acetyl-gamma-glutamyl-phosphate reductase: argC (BMI_I788).
(4) N-Acetyl-L-glutamate 5-semialdehyde => N-Acetylornithine. N-Acetylornithine + 2-Oxoglutarate <=> N-Acetyl-L-glutamate 5-semialdehyde + L-Glutamate (R02283, EC 2.6.1.11). Catalysed by acetylornithine/N-succinyldiaminopimelate aminotransferase: argD (BMI_I307).
(5) N-Acetylornithine <=> L-Ornithine. N-Acetylornithine + L-Glutamate <=> L-Ornithine + N-Acetyl-L-glutamate (R02282, EC 2.3.1.35). Catalysed by glutamate N-acetyltransferase / amino-acid N-acetyltransferase: argJ.

Arginine biosynthesis, ornithine => arginine (module M00844, complete in this genome):
(1) Carbamoyl phosphate + L-Ornithine => L-Citrulline. Carbamoyl phosphate + L-Ornithine <=> Orthophosphate + L-Citrulline (R01398, EC 2.1.3.3). Catalysed by ornithine carbamoyltransferase: argF (BMI_I308).
(2) L-Citrulline + L-Aspartate => N-(L-Arginino)succinate. ATP + L-Citrulline + L-Aspartate <=> AMP + Diphosphate + N-(L-Arginino)succinate (R01954, EC 6.3.4.5). Catalysed by argininosuccinate synthase: argG (BMI_I77).
(3) N-(L-Arginino)succinate => L-Arginine + Fumarate. N-(L-Arginino)succinate <=> Fumarate + L-Arginine (R01086, EC 4.3.2.1). Catalysed by argininosuccinate lyase: argH (BMI_I2004).

Ornithine-ammonia cycle (module M00978, partly present):
(1) Ammonia => L-Glutamine. ATP + L-Glutamate + Ammonia <=> ADP + Orthophosphate + L-Glutamine (R00253, EC 6.3.1.2). Catalysed by glutamine synthetase: glnA (BMI_I1005), BMI_II725, BMI_II761.
(2) L-Glutamine => Carbamoyl phosphate. 2 ATP + L-Glutamine + HCO3- + H2O <=> 2 ADP + Orthophosphate + L-Glutamate + Carbamoyl phosphate (R00575, EC 6.3.5.5). Catalysed by carbamoyl-phosphate synthase large subunit: carB (BMI_I1503); carbamoyl-phosphate synthase small subunit: carA (BMI_I1498).
(3) Carbamoyl phosphate => L-Citrulline. Reaction R01398 (argF), as in step 1 of module M00844.
(4) L-Citrulline => N-(L-Arginino)succinate. Reaction R01954 (argG), as in step 2 of module M00844.
(5) N-(L-Arginino)succinate => L-Arginine. Reaction R01086 (argH), as in step 3 of module M00844.
(6) L-Arginine => CO2 + Ammonia. Reaction R13308. No gene is listed for this step.

Further reactions:
L-Arginine => L-Ornithine + Urea. L-Arginine + H2O <=> L-Ornithine + Urea (R00551, EC 3.5.3.1). Catalysed by arginase: rocF (BMI_II894).
L-Glutamate <=> Ammonia. L-Glutamate + NAD+ + H2O <=> 2-Oxoglutarate + Ammonia + NADH + H+ (R00243, EC 1.4.1.2). Catalysed by glutamate dehydrogenase: BMI_I1835.
L-Glutamate <=> Ammonia. L-Glutamate + NADP+ + H2O <=> 2-Oxoglutarate + Ammonia + NADPH + H+ (R00248, EC 1.4.1.4). Catalysed by glutamate dehydrogenase (NADP+): BMI_I230.
L-Glutamine => Ammonia. L-Glutamine + H2O <=> L-Glutamate + Ammonia (R00256, EC 3.5.1.2, 6.3.5.5). Catalysed by glutaminase: BMI_II336; carbamoyl-phosphate synthase large subunit: carB; carbamoyl-phosphate synthase small subunit: carA; phosphoribosylformylglycinamidine synthase subunit PurQ / glutaminase: purQ (BMI_I839).
Urea => Ammonia + HCO3-. Urea + 2 H2O <=> HCO3- + 2 Ammonia (R13420, EC 3.5.1.5). Catalysed by urease subunit alpha: ureC-2 (BMI_I1368), ureC (BMI_I275); urease subunit beta: ureB-2 (BMI_I1367), ureB (BMI_I274); urease subunit gamma: ureA-2 (BMI_I1366), ureA (BMI_I273).
2-Oxoglutarate => L-Glutamate. L-Aspartate + 2-Oxoglutarate <=> Oxaloacetate + L-Glutamate (R00355, EC 2.6.1.1). Catalysed by aspartate aminotransferase: aspC (BMI_I1510).

Modules complete in this genome:
Ornithine biosynthesis, glutamate => ornithine (M00028)
Arginine biosynthesis, ornithine => arginine (M00844)
